Squalene and cholesterol synthesis in Pediococcus acidilactici ERR2221292
Subsystem of AGORA2 Pediococcus acidilactici ERR2221292, a genome-scale metabolic model of Pediococcus acidilactici ERR2221292, version 2.01. It holds 5 reactions and 5 genes.
Reactions are grouped by the subsystem they have in other AGORA2 strains.

1. Hydroxymethylglutaryl CoA synthase, EC 2.3.3.10
   CoA + H+ + Hydroxymethylglutaryl-CoA <-> Acetoacetyl-CoA + Acetyl-CoA + H2O  (cytoplasm)
   Genes: ERR2221292.contigs.RAST.CDS.1706

2. Mevalonate Kinase (ATP) Cytosol
   ATP + (R)-mevalonate -> (R)-5-phosphonatomevalonate(3-) + ADP + H+  (cytoplasm)
   Genes: ERR2221292.contigs.RAST.CDS.1648

3. Phosphomevalonate Kinase, Cytosol
   (R)-5-phosphonatomevalonate(3-) + ATP -> (R)-5-Diphosphomevalonate + ADP  (cytoplasm)
   Genes: ERR2221292.contigs.RAST.CDS.1650

4. Diphosphomevalonate Decarboxylase, Cytosol
   (R)-5-Diphosphomevalonate + ATP -> ADP + CO2 + Isopentenyl diphosphate + phosphate  (cytoplasm)
   Genes: ERR2221292.contigs.RAST.CDS.1649

5. Isopentenyl-Diphosphate D-Isomerase, EC 5.3.3.2
   Isopentenyl diphosphate <-> Dimethylallyl diphosphate  (cytoplasm)
   Genes: ERR2221292.contigs.RAST.CDS.1651

Genes: ERR2221292.contigs.RAST.CDS.1649, ERR2221292.contigs.RAST.CDS.1706, ERR2221292.contigs.RAST.CDS.1651, ERR2221292.contigs.RAST.CDS.1648, ERR2221292.contigs.RAST.CDS.1650